One subsystem of Path2Models BMID000000140318, a genome-scale metabolic model of Brachyspira intermedia (strain ATCC 51140 / PWS/A): 2 reactions and 4 genes.
The model assigns no subsystems; reactions are grouped by the KEGG pathway of their KEGG reaction, so a group may be only a fragment of its pathway. Arrows are two-way because the pipeline did not curate directions.

1. butanoyl-CoA:acetyl-CoA C-butanoyltransferase, EC 2.3.1.155, 2.3.1.16, 2.3.1.9
   CoA + 3-oxohexanoyl-CoA <-> acetyl-CoA(4-) + butanoyl-CoA  (intracellular)
   Genes: BINT_RS09345 or BINT_RS14190
   KEGG R01177

2. Palmitoyl-CoA hydrolase, EC 3.1.2.2, 3.1.2.22
   H2O + palmitoyl-CoA <-> H(+) + palmitate + CoA  (intracellular)
   Genes: BINT_RS00770 or BINT_RS06270
   KEGG R01274

Genes: BINT_RS09345, BINT_RS14190, BINT_RS00770, BINT_RS06270

Subsystem: Fatty acid elongation